# beta-Lactam resistance - Pseudochrobactrum algeriensis
KEGG pathway pscq01501
Organism: Pseudochrobactrum algeriensis (Prokaryotes > Bacteria > Alphaproteobacteria > Pseudochrobactrum)
Projected from a reference pathway through KEGG orthologs, so not all of it need apply to this organism.
Only part of this genome's gene assignments is listed here.
Class: Human Diseases > Drug resistance: antimicrobial

Interactions and regulation (reference wiring, genes placed by orthology):
- blaOXA inhibits beta-Lactam antibiotics.
- beta-Lactam antibiotics inhibits KHQ08_02460 [mrcA]/KHQ08_10415 [mrcA], KHQ08_11895 [ftsI] and the complex of KHQ08_09810 [acrB] + KHQ08_09815 [acrA] + KHQ08_09085 [tolC].
- beta-Lactam antibiotics indirectly activates KHQ08_00530 [oppA] group (KHQ08_00530 [oppA], KHQ08_06355 [oppA], KHQ08_00525 [oppB], KHQ08_00520 [oppC], KHQ08_00515 [oppF]).
- KHQ08_00530 [oppA] group indirectly activates nagZ.

Genes:
- nagZ (KHQ08_10600): beta-N-acetylhexosaminidase [K01207; EC 3.2.1.52]
- KHQ08_09815: efflux RND transporter periplasmic adaptor subunit [K03585]
- KHQ08_11895: penicillin-binding protein 2 [K03587; EC 3.4.16.4]
- KHQ08_02460: PBP1A family penicillin-binding protein [K05366; EC 2.4.99.28, 3.4.16.4]
- KHQ08_10415: penicillin-binding protein 1A [K05366; EC 2.4.99.28, 3.4.16.4]
- KHQ08_00515: ABC transporter ATP-binding protein [K10823]
- KHQ08_09085: TolC family outer membrane protein [K12340]
- KHQ08_00530: peptide ABC transporter substrate-binding protein [K15580]
- KHQ08_06355: peptide ABC transporter substrate-binding protein [K15580]
- KHQ08_00525: ABC transporter permease subunit [K15581]
- KHQ08_00520: ABC transporter permease subunit [K15582]
- blaOXA (KHQ08_12330): beta-lactamase class D [K17838; EC 3.5.2.6]
- KHQ08_09810: efflux RND transporter permease subunit [K18138]
- KHQ08_03430: response regulator transcription factor [K18144]
